Organism: Halotalea alkalilenta IHB B 13600, genome GCF_001648175.1 (Gammaproteobacteria); 7 of 13 orthologous groups of one pathway present.

- PanB, Ketopantoate hydroxymethyltransferase (COG0413; EC 2.1.2.11): A5892_RS00090 (WP_064121061.1, 263 aa)
  (6R)-5,10-methylene-5,6,7,8-tetrahydrofolate + 3-methyl-2-oxobutanoate + H2O = 2-dehydropantoate + (6S)-5,6,7,8-tetrahydrofolate
- GadA, Aspartate 1-decarboxylase (COG0076; EC 4.1.1.11): A5892_RS19285 (WP_064124162.1, 482 aa)
  L-aspartate + H(+) = beta-alanine + CO2
- PanC, Pantothenate synthetase (pantoate--beta-alanine ligase, AMP-forming) (COG0414; EC 6.3.2.1): A5892_RS00095 (WP_064121062.1, 282 aa)
  (R)-pantoate + beta-alanine + ATP = (R)-pantothenate + AMP + diphosphate + H(+)
- CoaA, Pantothenate kinase (COG1072; EC 2.7.1.33): A5892_RS08290 (WP_064122410.1, 221 aa), A5892_RS13965 (WP_064124522.1, 314 aa)
  (R)-pantothenate + ATP = (R)-4'-phosphopantothenate + ADP + H(+)
- CoaBC, Phosphopantothenoylcysteine synthetase (COG0452; EC 4.1.1.36;EC 6.3.2.5): A5892_RS18735 (WP_064124076.1, 413 aa)
  N-[(R)-4-phosphopantothenoyl]-L-cysteine + H(+) = (R)-4'-phosphopantetheine + CO2; (R)-4'-phosphopantothenate + L-cysteine + CTP = N-[(R)-4-phosphopantothenoyl]-L-cysteine + CMP + diphosphate + H(+)
- CoaD, Phosphopantetheine adenylyltransferase (COG0669; EC 2.7.7.3): A5892_RS18290 (WP_064124011.1, 166 aa)
  (R)-4'-phosphopantetheine + ATP + H(+) = 3'-dephospho-CoA + diphosphate
- CoaE, Dephospho-CoA kinase (COG0237; EC 2.7.1.24): A5892_RS08825 (WP_064122493.1, 205 aa)
  3'-dephospho-CoA + ATP = ADP + CoA + H(+)
Not found in this genome: PanE (COG1893), PanD (COG0853), aPPS (COG1701), PanK (COG5146), PoK (COG1829), CAB4 (COG1019)

Pathway or system: Pantothenate/CoA biosynthesis.
